# Chromatin organisation

Organism: Salvia bowleyana
Source: MapMan bin assignment (PLAZA 5.0)

Chromatin organisation > chromatin structure (53):
- SalBow1G1686
- SalBow1G2286
- SalBow1G2702
- SalBow1G3381
- SalBow1G6205
- SalBow1G7252
- SalBow2G1580
- SalBow2G2163
- SalBow3G0182
- SalBow3G0813
- SalBow3G1223
- SalBow3G1397
- SalBow3G2033
- SalBow3G3843
- SalBow3G3955
- SalBow3G4333
- SalBow3G4403
- SalBow4G0361
- SalBow4G0751
- SalBow4G0849
- SalBow4G1258
- SalBow4G1756
- SalBow4G1847
- SalBow4G2154
- SalBow4G2632
- SalBow4G2859
- SalBow4G3307
- SalBow5G0196
- SalBow5G0590
- SalBow5G0968
- SalBow5G1728
- SalBow5G3225
- SalBow5G5473
- SalBow6G0087
- SalBow6G1317
- SalBow6G1422
- SalBow6G3448
- SalBow6G3995
- SalBow6G4641
- SalBow6G4983
- SalBow6G5508
- SalBow6G6434
- SalBow7G0283
- SalBow7G1352
- SalBow7G4546
- SalBow8G0560
- SalBow8G0701
- SalBow8G1150
- SalBow8G1474
- SalBow8G1748
- SalBow8G1768
- SalBow8G4449
- SalBow8G5456

Chromatin organisation > histone chaperone activities (23):
- SalBow6G7087
- SalBow1G5034
- SalBow7G2753
- SalBow4G1475
- SalBow6G2162
- SalBow1G0468
- SalBow7G1041
- SalBow3G0108
- SalBow6G5387
- SalBow6G0209
- SalBow1G5728
- SalBow2G2699
- SalBow8G1948
- SalBow7G1692
- SalBow1G3467
- SalBow7G2750
- SalBow5G1230
- SalBow6G4040
- SalBow7G0800
- SalBow1G0657
- SalBow3G0937
- SalBow5G1135
- SalBow7G1407

Chromatin organisation > post-translational histone modification (125):
- SalBow1G0078
- SalBow1G0135
- SalBow1G0584
- SalBow1G0604
- SalBow1G1478
- SalBow1G1781
- SalBow1G2034
- SalBow1G2216
- SalBow1G2478
- SalBow1G3580
- SalBow1G3873
- SalBow1G4226
- SalBow1G5034
- SalBow1G5477
- SalBow1G5696
- SalBow1G5859
- SalBow1G5971
- SalBow1G6140
- SalBow1G6457
- SalBow1G6805
- SalBow1G7142
- SalBow1G7286
- SalBow1G7771
- SalBow2G0101
- SalBow2G0810
- SalBow2G1467
- SalBow2G1725
- SalBow2G1792
- SalBow2G1843
- SalBow2G2220
- SalBow2G2270
- SalBow2G2533
- SalBow2G2917
- SalBow3G0147
- SalBow3G0167
- SalBow3G0353
- SalBow3G0597
- SalBow3G0995
- SalBow3G1042
- SalBow3G1486
- SalBow3G1624
- SalBow3G2189
- SalBow3G2247
- SalBow3G2463
- SalBow3G2697
- SalBow3G3075
- SalBow3G3405
- SalBow3G3920
- SalBow3G4274
- SalBow4G0344
- SalBow4G0418
- SalBow4G0864
- SalBow4G1586
- SalBow4G1705
- SalBow4G1878
- SalBow4G2021
- SalBow4G2371
- SalBow4G2399
- SalBow4G2517
- SalBow4G2724
- SalBow5G0081
- SalBow5G0517
- SalBow5G0895
- SalBow5G1135
- SalBow5G1232
- SalBow5G1565
- SalBow5G1673
- SalBow5G1676
- SalBow5G1744
- SalBow5G2522
- SalBow5G3758
- SalBow5G3760
- SalBow5G5479
- SalBow5G5712
- SalBow6G0098
- SalBow6G0245
- SalBow6G1387
- SalBow6G1682
- SalBow6G1922
- SalBow6G2334
- SalBow6G2694
- SalBow6G3137
- SalBow6G3321
- SalBow6G3528
- SalBow6G3565
- SalBow6G3636
- SalBow6G4712
- SalBow6G5676
- SalBow6G6076
- SalBow6G6602
- SalBow6G7039
- SalBow6G7087
- SalBow6G7263
- SalBow7G0198
- SalBow7G0355
- SalBow7G0560
- SalBow7G0677
- SalBow7G0948
- SalBow7G1560
- SalBow7G1607
- SalBow7G2278
- SalBow7G2359
- SalBow7G2472
- SalBow7G2771
- SalBow7G2865
- SalBow7G3021
- SalBow7G3342
- SalBow7G3631
- SalBow7G3671
- SalBow7G3917
- SalBow7G4184
- SalBow8G0478
- SalBow8G0562
- SalBow8G1452
- SalBow8G1488
- SalBow8G1618
- SalBow8G1638
- SalBow8G2280
- SalBow8G2692
- SalBow8G3839
- SalBow8G3946
- SalBow8G4225
- SalBow8G4383
- SalBow8G4881
- SalBow8G5254

Chromatin organisation > nucleosome remodeling (57):
SalBow1G0083, SalBow1G0917, SalBow1G1570, SalBow1G3151, SalBow1G3403, SalBow1G4063, SalBow1G4328, SalBow1G4748, SalBow1G5079, SalBow1G5728, SalBow1G8190, SalBow2G0378, SalBow2G1254, SalBow2G1707, SalBow2G2753, SalBow3G1042, SalBow3G2553, SalBow3G2941, SalBow3G3015, SalBow3G3314, SalBow3G3556, SalBow3G4178, SalBow3G4348, SalBow3G4511, SalBow3G4542,
SalBow4G2250, SalBow4G2662, SalBow4G3014, SalBow4G3176, SalBow5G1000, SalBow5G1524, SalBow5G1565, SalBow5G1673, SalBow5G2171, SalBow5G2719, SalBow5G3382, SalBow5G5421, SalBow6G1274, SalBow6G2605, SalBow6G3244, SalBow6G3565, SalBow6G3646, SalBow6G4258, SalBow6G4396, SalBow6G5082, SalBow6G5855, SalBow6G5925, SalBow6G6018, SalBow7G0716, SalBow7G1663,
SalBow7G3301, SalBow7G3577, SalBow7G3812, SalBow7G3861, SalBow8G1092, SalBow8G1946, SalBow8G3467

Chromatin organisation > DNA methylation (63):
- SalBow1G1479
- SalBow1G3629
- SalBow1G4832
- SalBow2G0642
- SalBow2G0844
- SalBow2G0997
- SalBow2G1143
- SalBow2G1290
- SalBow2G2239
- SalBow2G2283
- SalBow2G2284
- SalBow2G2347
- SalBow2G3360
- SalBow3G0001
- SalBow3G0250
- SalBow3G0500
- SalBow3G1498
- SalBow3G1961
- SalBow3G3680
- SalBow3G4189
- SalBow4G0132
- SalBow4G0850
- SalBow4G1139
- SalBow4G1337
- SalBow4G2525
- SalBow4G3128
- SalBow5G0882
- SalBow5G1493
- SalBow5G1497
- SalBow5G2667
- SalBow5G3784
- SalBow5G4411
- SalBow5G4870
- SalBow5G4873
- SalBow5G5702
- SalBow6G0354
- SalBow6G2542
- SalBow6G3004
- SalBow6G3865
- SalBow6G4841
- SalBow6G4882
- SalBow6G5283
- SalBow6G6340
- SalBow6G6639
- SalBow6G6895
- SalBow6G6989
- SalBow7G0119
- SalBow7G0417
- SalBow7G2022
- SalBow7G2286
- SalBow7G2668
- SalBow7G4060
- SalBow7G4175
- SalBow7G4199
- SalBow8G0274
- SalBow8G0710
- SalBow8G0842
- SalBow8G0912
- SalBow8G2395
- SalBow8G2542
- SalBow8G2798
- SalBow8G5357
- SalBow8G5431

Chromatin organisation > organelle machinery (4):
- SalBow2G2200
- SalBow4G0791
- SalBow5G5239
- SalBow6G5645

Identifier: 12
Child terms with annotated genes: Chromatin organisation > chromatin structure (53); Chromatin organisation > histone chaperone activities (23); Chromatin organisation > post-translational histone modification (125); Chromatin organisation > nucleosome remodeling (57); Chromatin organisation > DNA methylation (63); Chromatin organisation > organelle machinery (4)
